Protein modification > targeting peptide maturation > mitochondrion > IMP inner mitochondrial membrane signal peptidase heterodimer
Asparagus officinalis, MapMan bin assignment (PLAZA 5.0)

Identifier: 18.11.2.1
Parent bin: Protein modification > targeting peptide maturation > mitochondrion
Child terms with annotated genes: Protein modification > targeting peptide maturation > mitochondrion > IMP inner mitochondrial membrane signal peptidase heterodimer > component IMP1 (1); Protein modification > targeting peptide maturation > mitochondrion > IMP inner mitochondrial membrane signal peptidase heterodimer > component IMP2 (1)

Protein modification > targeting peptide maturation > mitochondrion > IMP inner mitochondrial membrane signal peptidase heterodimer > component IMP1 (1):
- evm.TU.AsparagusV1_03.1387.V1.1

Protein modification > targeting peptide maturation > mitochondrion > IMP inner mitochondrial membrane signal peptidase heterodimer > component IMP2 (1):
- evm.TU.AsparagusV1_01.2967.V1.1
